Glycolysis / Gluconeogenesis in unclassified Acidaminococcaceae (metagenomic species pangenome msp_0869)
Subsystem of Gut microbiome atlas model msp_0869, a genome-scale metabolic model of unclassified Acidaminococcaceae (metagenomic species pangenome msp_0869). It holds 18 reactions.
The model file names no subsystems; reactions are grouped by the subsystem or pathway that their identifiers have in BiGG, VMH, KEGG or MetaCyc, so a group may be only a fragment of its pathway.

reaction | equation | compartment | EC | gene rule | PMID
2-Phospho-D-glycerate hydro-lyase | 2-Phospho-D-glycerate ⇌ H2O + Phosphoenolpyruvate | cytosol | 4.2.1.11 | - | -
ATP:pyruvate O2-phosphotransferase | ADP + Phosphoenolpyruvate → ATP + Pyruvate | cytosol | 2.7.1.40 | - | -
pyruvate:thiamin diphosphate acetaldehydetransferase | Pyruvate + TPP + H+ → CO2 + 2-Hydroxyethyl-ThPP | cytosol | 1.2.4.1, 2.2.1.6, 4.1.1.1 | - | -
(S)-Lactate:NAD+ oxidoreductase | NADH + Pyruvate + H+ → NAD + L-Lactate | cytosol | 1.1.1.27 | - | -
pyruvate:ferredoxin 2-oxidoreductase (CoA-acetylating) | CoA + Pyruvate + 2 Oxidizedferredoxin → CO2 + Acetyl-CoA + 2 H+ + 2 Reducedferredoxin | cytosol | 1.2.7.1 | - | -
Ethanol:NADP+ oxidoreductase | NADP + Ethanol ⇌ NADPH + H+ + Acetaldehyde | cytosol | 1.1.1.2, 1.1.1.71 | - | -
Acetaldehyde:NAD+ oxidoreductase | H2O + NAD + Acetaldehyde → NADH + Acetate + 2 H+ | cytosol | 1.2.1.3, 1.2.1.5 | - | -
Acetate:CoA ligase (AMP-forming) | ATP + CoA + Acetate + H+ → PPi + AMP + Acetyl-CoA | cytosol | 6.2.1.1 | - | -
Ethanol:NAD+ oxidoreductase | NAD + Ethanol ⇌ NADH + H+ + Acetaldehyde | cytosol | 1.1.1.1, 1.1.1.71 | - | -
alpha-D-Glucose 1-phosphate 1,6-phosphomutase | Glucose-1-phosphate ⇌ D-glucose-6-phosphate | cytosol | 5.4.2.2, 5.4.2.5 | - | -
alpha-D-Glucose 6-phosphate ketol-isomerase | D-glucose-6-phosphate ⇌ beta-D-Glucose 6-phosphate | cytosol | 5.1.3.15, 5.3.1.9 | - | -
beta-D-Glucose 6-phosphate ketol-isomerase | beta-D-Glucose 6-phosphate ⇌ D-fructose-6-phosphate | cytosol | 5.3.1.9 | - | -
D-Glyceraldehyde-3-phosphate ketol-isomerase | Glyceraldehyde3-phosphate ⇌ Glycerone-phosphate | cytosol | 5.3.1.1 | - | -
D-Glyceraldehyde-3-phosphate:NAD+ oxidoreductase(phosphorylating) | NAD + Phosphate + Glyceraldehyde3-phosphate ⇌ NADH + 1,3-Bisphospho-D-glycerate | cytosol | 1.2.1.12, 1.2.1.13, 1.2.1.59 | - | -
ATP:3-phospho-D-glycerate 1-phosphotransferase | ADP + 1,3-Bisphospho-D-glycerate → ATP + H+ + 3-Phosphoglycerate | cytosol | 2.7.2.3 | - | -
2-Phospho-D-glycerate 2,3-phosphomutase | 2-Phospho-D-glycerate ⇌ 3-Phosphoglycerate | cytosol | 5.4.2.1, 5.4.2.4 | - | -
ATP:D-glucose 6-phosphotransferase | ATP + beta-D-Glucose → ADP + beta-D-Glucose 6-phosphate | cytosol | 2.7.1.1, 2.7.1.2 | - | -
Protein-N(pai)-phosphohistidine:sugar N(pai)-phosphotransferase | D-Glucose + H+ + Protein N-pros-phosphohistidine → D-glucose-6-phosphate + Protein histidine | cytosol | 2.7.1.69 | - | -